Organism: Marchantia polymorpha
Source: MapMan bin assignment (MapMan store resource 538)

Genes assigned to this bin (2):
- mapoly0032s0002
- mapoly0095s0011

MapMan bin: Vesicle trafficking > multi-pathway trafficking regulation > vesicle tethering > GARP/EARP complexes > GARP-specific component VPS54
Identifier: 22.5.2.8.4
Parent bin: Vesicle trafficking > multi-pathway trafficking regulation > vesicle tethering > GARP/EARP complexes
